A KEGG organism pathway
Organism: Amygdalobacter indicium (Prokaryotes > Bacteria > Clostridia > Amygdalobacter)
The steps and any description are KEGG's general ones. This genome's genes are matched to them by orthology.
Only part of this genome's gene assignments is listed here.

## Genes
* PYS61_00225: dihydrofolate reductase [K00287; EC 1.5.1.3]
* thyA (PYS61_00230): thymidylate synthase [K00560; EC 2.1.1.45]
* PYS61_02840: serine hydroxymethyltransferase [K00600; EC 2.1.2.1]

The pathway described above: Folate transport and metabolism - Amygdalobacter indicium
KEGG pathway aim04981
Class: Organismal Systems > Digestive system
